Cell cycle organisation > mitosis and meiosis > chromosome segregation > kinetochore proteins > NDC80 outer kinetochore complex > component NDC80
Medicago truncatula, MapMan bin assignment (PLAZA 5.0)

Identifier: 13.3.2.3.2.1
Parent bin: Cell cycle organisation > mitosis and meiosis > chromosome segregation > kinetochore proteins > NDC80 outer kinetochore complex

Genes assigned to this bin (1):
- Medtr2g028550
